A KEGG organism pathway
Organism: Apis mellifera (honey bee) (Eukaryotes > Animals > Insects > Hymenoptera)
Derived from the reference map by orthology, which does not show that the pathway is active here.

## Genes
* 100576146: aladin [K14320]
* Gle1 (412950): nucleoporin GLE1 isoform X1 [K18723]
* Dbp80 (552567): DEAD-box helicase Dbp80 isoform X2 [K18655; EC 5.6.2.7]
* Rae1 (409169): mRNA export factor [K14298]
* Nup98-96 (408335): nuclear pore complex protein Nup98-Nup96 isoform X2 [K14297]
* Nup214 (412464): nuclear pore complex protein Nup214 [K14317]
* 726354: uncharacterized protein LOC726354 [K14317]
* mbo (726338): nuclear pore complex protein Nup88 [K14318]
* 726272: RANBP2-like and GRIP domain-containing protein 5/6 isoform X1 [K12172; EC 2.3.2.-]
* RanGAP (411909): ran GTPase-activating protein 1 isoform X2 [K14319]
* lwr (551283): SUMO-conjugating enzyme UBC9-B [K10577]
* Sumo (550834): small ubiquitin-related modifier 3 [K12160]
* 409308: small ubiquitin-related modifier [K12160]
* Nup160 (725332): nuclear pore complex protein Nup160 homolog [K14303]
* Nup75 (408625): nuclear pore complex protein Nup85 [K14304]
* Sec13 (410030): protein SEC13 homolog [K14004]
* Nup107 (413675): nuclear pore complex protein Nup107 [K14301]
* Nup133 (411735): nuclear pore complex protein Nup133 [K14300]
* Nup44A (413365): nucleoporin SEH1 isoform X1 [K14299]
* Dhx15 (551824): pre-mRNA-splicing factor ATP-dependent RNA helicase DHX15 isoform X2 [K14305]
* Nup37 (413343): nucleoporin Nup37 [K14302]
* Elys (726339): protein ELYS isoform X1 [K25129]
* Nup62 (409734): nuclear pore glycoprotein p62 isoform X1 [K14306]
* Nup58 (725896): nucleoporin p58/p45 isoform X1 [K14307]
* Nup54 (410972): nuclear pore complex protein Nup54 isoform X1 [K14308]
* Nup205 (411918): nuclear pore complex protein Nup205 [K14310]
* Nup188 (411474): nucleoporin NUP188 homolog [K14311]
* Nup154 (412721): nuclear pore complex protein Nup154 isoform X1 [K14312]
* 410343: nuclear pore complex protein Nup93 [K14309]
* 412835: uncharacterized protein LOC412835 [K14313]
* Ndc1 (100576125): nucleoporin NDC1 isoform X1 [K14315]
* Gp210 (100577501): nuclear pore membrane glycoprotein 210 [K14314]
* Kr-h2 (725957): Krueppel homolog 2 [K20724]
* Mgtor (412508): nucleoprotein TPR [K09291]
* Nup50 (410864): nuclear pore complex protein Nup50 isoform X1 [K14295]
* 727447: nuclear pore complex protein Nup153 isoform X1 [K14296]
* Pen (727561): importin subunit alpha [K15043]
* Kap-alpha3 (412511): importin subunit alpha-3 [K23583]
* Kap-alpha1 (409543): importin subunit alpha-7 [K15042]
* 100576744: uncharacterized protein LOC100576744 [K15042]
* Fs(2)Ket (410447): importin subunit beta-1 isoform X1 [K14293]
* Tnpo (408842): transportin-1 [K18752]
* Tnpo-SR (726159): transportin-3 [K15436]
* 412817: importin-4 [K20221]
* Karybeta3 (724927): importin-5 [K20222]
* msk (551725): importin-7 [K20223]
* Ipo9 (413940): importin-9 isoform X1 [K20224]
* Impbeta11 (412834): importin-11 isoform X1 [K25201]
* cdm (409992): importin-13 [K25202]
* Snup (551281): snurportin-1 [K13151]
* emb (413018): exportin-1 [K14290]
* Cse1 (411865): exportin-2 [K18423]
* 725887: exportin-4 [K25203]
* Ranbp21 (413344): exportin-5 [K14289]
* ebo (726133): exportin-6 [K25204]
* Ranbp16 (413636): exportin-7 isoform X1 [K18460]
* Ran (410280): GTP-binding nuclear protein Ran [K07936]
* EF1a-F2 (544670): elongation factor 1-alpha [K03231]
* Ef-1a-f1 (408385): elongation factor 1-alpha [K03231]
* Phax (409229): phosphorylated adapter RNA export protein [K14291]
* Cbp80 (409476): nuclear cap-binding protein subunit 1 [K12882]
* Cbp20 (413877): nuclear cap-binding protein subunit 2 [K12883]
* Nmd3 (552010): 60S ribosomal export protein NMD3 [K07562]
* tsu (411778): RNA-binding protein 8A [K12876]
* mago (724628): protein mago nashi homolog [K12877]
* btz (100578879): protein CASC3 isoform X1 [K14323]
* 409866: eukaryotic initiation factor 4A-III [K13025; EC 5.6.2.7]
* Acn (100578161): apoptotic chromatin condensation inducer in the nucleus [K12875]
* Bin1 (100576967): histone deacetylase complex subunit SAP18 [K14324]
* 551707: RNA-binding protein with serine-rich domain 1 [K14325]
* Pnn (409672): pinin [K13114]
* Ref1 (725396): THO complex subunit 4 [K12881]
* Upf1 (409839): regulator of nonsense transcripts 1 [K14326; EC 5.6.2.5, 5.6.2.3]
* Upf2 (413146): regulator of nonsense transcripts 2 [K14327]
* Upf3 (552225): regulator of nonsense transcripts 3B [K14328]
* 413650: nuclear RNA export factor 1 [K14284]
* 725134: nuclear RNA export factor 1 [K14284]
* 102656258: nuclear RNA export factor 2-like [K14284]
* Nxt1 (413378): NTF2-related export protein isoform X1 [K14285]
* Hel25E (552515): ATP-dependent RNA helicase WM6 [K12812; EC 5.6.2.7]
* Srrm1 (725155): serine/arginine repetitive matrix protein 1 isoform X1 [K13171]
* Pym (410103): partner of Y14 and mago [K14294]
* Hpr1 (409647): THO complex subunit 1 isoform X1 [K12878]
* tho2 (410099): THO complex subunit 2 isoform X2 [K12879]
* thoc5 (412584): THO complex subunit 5 homolog [K13174]
* thoc6 (725830): THO complex subunit 6 homolog [K13175]
* thoc7 (107964891): THO complex subunit 7 homolog isoform X1 [K13176]
* tex (413173): THO complex subunit 3 [K12880]

The pathway described above: Nucleocytoplasmic transport - Apis mellifera (honey bee)
KEGG pathway ame03013
Class: Genetic Information Processing > Translation

The exchange of molecules between the nucleus and cytoplasm is mediated through nuclear pore complexes (NPCs) embedded in the nuclear envelope. The NPC is composed of highly conserved, distinct structural modules: the inner pore ring, the cytoplasmic and nuclear rings as well as the cytoplasmic filaments and the nuclear basket. Nuclear transport receptors (e.g. importins and exportins) mediate translocation of cargos through the NPC. Cargo proteins harbouring a nuclear export signal (NES) bind to exportins and Ran-GTP to form an export complex in the nucleoplasm. Nuclear export of bulk mRNA is provided by the non-karyopherin transport proteins TAP-p15 in a Ran-GTP-independent manner. Several EJC factors are known to function in mRNA export.

## Related pathways
* mRNA surveillance pathway
